Pathway: Biosynthesis of various plant secondary metabolites - Natrinema versiforme
KEGG pathway nvr00999
Organism: Natrinema versiforme (Prokaryotes > Archaea > Methanobacteriota > Natrinema)
Derived from the reference map by orthology, which does not show that the pathway is active here.
Class: Metabolism > Biosynthesis of other secondary metabolites

[Reactions]
- L-Methionine => S-Adenosyl-L-methionine. Orthophosphate + Diphosphate + S-Adenosyl-L-methionine <=> ATP + L-Methionine + H2O (R00177, EC 2.5.1.6). Catalysed by S-adenosylmethionine synthetase: FEJ81_11295.
- cis-beta-D-Glucosyl-2-hydroxycinnamate => cis-2-Hydroxycinnamate. cis-beta-D-Glucosyl-2-hydroxycinnamate + H2O <=> cis-2-Hydroxycinnamate + D-Glucose (R04998, EC 3.2.1.21). Catalysed by beta-glucosidase: FEJ81_07500.
- 3-Dehydroshikimate => 3,5-Dehydroshikimate. 3-Dehydroshikimate + NADP+ <=> 3,5-Dehydroshikimate + NADPH + H+ (R12885, EC 1.1.1.25). Catalysed by shikimate dehydrogenase: FEJ81_15605.
